Pathway: Arabinogalactan biosynthesis - Mycobacterium - Mycobacterium pseudoshottsii
KEGG pathway mpse00572
Organism: Mycobacterium pseudoshottsii (Prokaryotes > Bacteria > Actinomycetota > Mycobacterium)
Derived from the reference map by orthology, which does not show that the pathway is active here.
Class: Metabolism > Glycan biosynthesis and metabolism

## Galactofuranan biosynthesis, decaprenyl phosphate + UDP-GlcNAc (+ dTDP-Rha/UDP-Galf) => GL-5 (module M00888, complete in this genome)
1. Decaprenol phosphate + UDP-N-acetyl-D-glucosamine => GlcNAc-pyrophosphoryldecaprenol. UDP-N-acetyl-D-glucosamine + Decaprenol phosphate <=> UMP + GlcNAc-pyrophosphoryldecaprenol (R12075, EC 2.7.8.35). Catalysed by UDP-GlcNAc:undecaprenyl-phosphate/decaprenyl-phosphate GlcNAc-1-phosphate transferase: wecA (MPSD_17810).
2. GlcNAc-pyrophosphoryldecaprenol + dTDP-L-rhamnose => Rhamnosyl-N-acetyl-glucosaminyl-decaprenyl diphosphate. dTDP-L-rhamnose + GlcNAc-pyrophosphoryldecaprenol <=> dTDP + Rhamnosyl-N-acetyl-glucosaminyl-decaprenyl diphosphate (R12077, EC 2.4.1.289). Catalysed by N-acetylglucosaminyl-diphospho-decaprenol L-rhamnosyltransferase: wbbL (MPSD_14540).
3. Rhamnosyl-N-acetyl-glucosaminyl-decaprenyl diphosphate + UDP-alpha-D-galactofuranose => Glycolipid 3. UDP-alpha-D-galactofuranose + Rhamnosyl-N-acetyl-glucosaminyl-decaprenyl diphosphate <=> UDP + Glycolipid 3 (R12078, EC 2.4.1.287). Catalysed by rhamnopyranosyl-N-acetylglucosaminyl-diphospho-decaprenol beta-1,3/1,4-galactofuranosyltransferase: glfT1 (MPSD_54590).
4. Glycolipid 3 => Glycolipid 4. UDP-alpha-D-galactofuranose + Glycolipid 3 <=> UDP + Glycolipid 4 (R12079, EC 2.4.1.287). Catalysed by rhamnopyranosyl-N-acetylglucosaminyl-diphospho-decaprenol beta-1,3/1,4-galactofuranosyltransferase: glfT1.
5. Glycolipid 4 => Glycolipid 5. UDP-alpha-D-galactofuranose + Glycolipid 4 <=> UDP + Glycolipid 5 (R12080, EC 2.4.1.288). Catalysed by galactofuranosylgalactofuranosylrhamnosyl-N-acetylglucosaminyl-diphospho-decaprenol beta-1,5/1,6-galactofuranosyltransferase: glfT2 (MPSD_54990).

## Further reactions
* AGP + Trehalose monomycolate => mAGP. Trehalose monomycolate + AGP <=> alpha,alpha-Trehalose + mAGP (R13278, EC 2.3.1.-). Catalysed by diacylglycerol O-acyltransferase / trehalose O-mycolyltransferase / mycolyltransferase Ag85: fbpC (MPSD_04180), fbpB (MPSD_28590), MPSD_47100, fbpA (MPSD_54950).

## Other genes on the map
* embA (MPSD_54790): arabinosyltransferase A [K11385; EC 2.4.2.-]
* embB (MPSD_54800): arabinosyltransferase B [K11386; EC 2.4.2.-]
* aftA (MPSD_54770): galactan 5-O-arabinofuranosyltransferase [K13686; EC 2.4.2.46]
* aftB (MPSD_54960): arabinofuranosyltransferase [K13687; EC 2.4.2.-]
* MPSD_20690: arabinofuranan 3-O-arabinosyltransferase [K16647; EC 2.4.2.47]
* MPSD_06110: arabinofuranan 3-O-arabinosyltransferase [K16648; EC 2.4.2.-]
* MPSD_54560: D-galactosaminyltransferase [K22902]
* MPSD_14520: cell wall biosynthesis protein [K27775]

## Modules complete in this genome
* Galactofuranan biosynthesis, decaprenyl phosphate + UDP-GlcNAc (+ dTDP-Rha/UDP-Galf) => GL-5 (M00888)
